Organism: Pyrus bretschneideri
Source: PlantRegMap
Method: promoter motif matches that lie in conserved elements or pass the FunTFBS conservation filter

Targets with a functional binding site (FunTFBS) (39):
Pbr039979.1, Pbr028857.1, Pbr037486.1, Pbr023534.1, Pbr038828.1, Pbr040632.1, Pbr025484.1, Pbr020376.1, Pbr022500.1, Pbr016310.4, Pbr017583.1, Pbr042476.2, Pbr037997.1, Pbr014721.1, Pbr019372.1, Pbr020396.1, Pbr025259.1, Pbr028074.1, Pbr017586.1, Pbr023836.1, Pbr002852.1, Pbr000397.1, Pbr013354.1, Pbr005025.1, Pbr006223.1,
Pbr013250.1, Pbr034222.1, Pbr016179.1, Pbr041321.1, Pbr013532.1, Pbr011363.1, Pbr032579.1, Pbr025779.1, Pbr010864.1, Pbr026690.1, Pbr014403.1, Pbr018437.1, Pbr013453.1, Pbr025357.1

Targets with a motif in a conserved element (130):
Pbr000091.1, Pbr032275.1, Pbr023223.2, Pbr018032.1, Pbr036391.1, Pbr038702.1, Pbr006532.1, Pbr011145.1, Pbr003178.1, Pbr026597.1, Pbr024952.1, Pbr007373.1, Pbr023914.1, Pbr040679.1, Pbr005010.1, Pbr007779.1, Pbr031574.1, Pbr007938.1, Pbr040334.1, Pbr014576.1, Pbr013965.1, Pbr018834.1, Pbr000226.1, Pbr001067.1, Pbr027217.2,
Pbr010980.1, Pbr017570.1, Pbr017170.1, Pbr031624.1, Pbr018226.1, Pbr038630.1, Pbr038230.1, Pbr019639.1, Pbr004386.2, Pbr004703.1, Pbr023522.1, Pbr035659.1, Pbr008234.1, Pbr002811.1, Pbr017537.1, Pbr016318.1, Pbr028781.1, Pbr000752.1, Pbr030372.1, Pbr010788.1, Pbr029847.1, Pbr032124.1, Pbr033378.1, Pbr012188.1, Pbr012543.1,
Pbr035883.1, Pbr012950.1, Pbr024056.2, Pbr002682.1, Pbr011524.1, Pbr024644.2, Pbr005052.1, Pbr007301.1, Pbr024214.1, Pbr014806.1, Pbr007793.1, Pbr037943.1, Pbr033067.1, Pbr036115.1, Pbr031884.1, Pbr004256.2, Pbr021974.1, Pbr037755.1, Pbr036085.1, Pbr028289.1, Pbr000643.1, Pbr022871.1, Pbr029274.1, Pbr034883.1, Pbr010227.1,
Pbr004344.1, Pbr000371.1, Pbr025877.1, Pbr025176.1, Pbr018672.1, Pbr008894.1, Pbr013926.2, Pbr013530.1, Pbr037295.1, Pbr018648.1, Pbr007214.1, Pbr018457.1, Pbr026045.1, Pbr034847.1, Pbr004849.1, Pbr004411.1, Pbr042751.1, Pbr013654.1, Pbr009303.1, Pbr019931.1, Pbr028191.1, Pbr015077.1, Pbr015293.1, Pbr034385.1, Pbr016586.1,
Pbr012790.1, Pbr034048.1, Pbr017381.1, Pbr020203.1, Pbr037616.1, Pbr020363.1, Pbr011405.1, Pbr006125.1, Pbr022893.1, Pbr002726.1, Pbr009495.1, Pbr006954.1, Pbr011068.1, Pbr003809.1, Pbr000036.1, Pbr000282.1, Pbr038368.1, Pbr018366.1, Pbr003855.1, Pbr009835.1, Pbr039207.1, Pbr039548.1, Pbr030009.1, Pbr014591.1, Pbr012238.1,
Pbr026362.1, Pbr042355.1, Pbr009591.1, Pbr041674.1, Pbr013852.1

Regulon: Pbr025176.1 targets
